Fatty acid beta-oxidation in Flavobacterium crassostreae

Class: Lipid metabolism. Proteins placed by automatic annotation (unreviewed entries).

Member: 3-hydroxyacyl-CoA dehydrogenase (EC 1.1.1.35). Genes: LPBF_07890 (A0A1B9E0P4)
  a (3S)-3-hydroxyacyl-CoA + NAD(+) = a 3-oxoacyl-CoA + NADH + H(+) [RHEA:22432]
